Oxidative phosphorylation in Thalassococcus halodurans

Class: Energy metabolism. Proteins placed by automatic annotation (unreviewed entries).

Member: cytochrome-c oxidase (EC 7.1.1.9). Genes: SAMN04488045_1711 (A0A1H5X4N1), SAMN04488045_2568 (A0A1H5ZP84)
  4 Fe(II)-[cytochrome c] + O2 + 8 H(+)(in) = 4 Fe(III)-[cytochrome c] + 2 H2O + 4 H(+)(out) [RHEA:11436]
Other members. Genes: SAMN04488045_2565 (A0A1H5ZRB4)
